Vitamin A metabolism in Methyloversatilis universalis EHg5
Subsystem of AGORA2 Methyloversatilis universalis EHg5, a genome-scale metabolic model of Methyloversatilis universalis EHg5, version 2.01. It holds 4 reactions and 7 genes.
Reactions are grouped by the subsystem they have in other AGORA2 strains.

1. Retinol Dehydrogenase (All-Trans), EC 1.1.1.1, 1.1.1.105
   NAD+ + All-trans-Retinol ⇌ H+ + NADH + All-trans-Retinal  (cytoplasm)
   Genes: WP_018228992.1 or WP_026188192.1 or METUNV2_RS0102470 or METUNV2_RS0101285 or WP_018228554.1
   Rhea 21287; KEGG R02124; MetaNetX MNXR103439

2. Retinol Isomerase (11-Cis), EC 5.2.1.7
   All-trans-Retinol ⇌ 11-cis-retinol  (cytoplasm)
   Genes: WP_018228653.1
   MetaNetX MNXR104002

3. Long-Chain-Alcohol O-Fatty-Acyltransferase, EC 2.3.1.75, 2.3.1.76, 2.3.1.135
   Palmitoyl-CoA (n-C16:0CoA) + 11-cis-retinol ⇌ 11-Cis-Retinyl-Palmitate + CoA  (cytoplasm)
   Genes: METUNV2_RS0117725
   KEGG R08381

4. Acyl-CoA:retinol O-acyltransferase
   Acyl coenzyme A + All-trans-Retinol ⇌ Retinyl Ester + CoA + H+  (cytoplasm)
   Genes: METUNV2_RS0117725